Spermidine biosynthesis in Palleronia abyssalis

Class: Amine and polyamine biosynthesis. Proteins placed by automatic annotation (unreviewed entries).

Sub-pathway: spermidine from putrescine
Step 1 of 1: spermidine synthase (EC 2.5.1.16). Genes: speE_1 (PAA8504_00650, A0A2R8BRU1)
  S-adenosyl 3-(methylsulfanyl)propylamine + putrescine = S-methyl-5'-thioadenosine + spermidine + H(+) [RHEA:12721]
